# Vancomycin resistance - Sphingomonas cannabina
KEGG pathway scab01502
Organism: Sphingomonas cannabina (Prokaryotes > Bacteria > Alphaproteobacteria > Sphingomonas)
Projected from a reference pathway through KEGG orthologs, so not all of it need apply to this organism.
Class: Human Diseases > Drug resistance: antimicrobial

## Genes
LZK98_08675: D-alanine--D-alanine ligase [K01921; EC 6.3.2.4]
alr (LZK98_06425): alanine racemase [K01775; EC 5.1.1.1]
murF (LZK98_08635): UDP-N-acetylmuramoyl-tripeptide--D-alanyl-D-alanine ligase [K01929; EC 6.3.2.10]
mraY (LZK98_08640): phospho-N-acetylmuramoyl-pentapeptide-transferase [K01000; EC 2.7.8.13]
murG (LZK98_08655): undecaprenyldiphospho-muramoylpentapeptide beta-N-acetylglucosaminyltransferase [K02563; EC 2.4.1.227]
